Thiamine metabolism - Weissella soli
KEGG pathway wso00730
Organism: Weissella soli (Prokaryotes > Bacteria > Bacilli > Weissella)
Projected from a reference pathway through KEGG orthologs, so not all of it need apply to this organism.
Only part of this genome's gene assignments is listed here.
Class: Metabolism > Metabolism of cofactors and vitamins

Thiamine salvage pathway, HMP/HET => TMP (module M00899, complete in this genome):
1) 5-(2-Hydroxyethyl)-4-methylthiazole => 4-Methyl-5-(2-phosphooxyethyl)thiazole. ATP + 5-(2-Hydroxyethyl)-4-methylthiazole <=> ADP + 4-Methyl-5-(2-phosphooxyethyl)thiazole (R04448, EC 2.7.1.50). Catalysed by hydroxyethylthiazole kinase: thiM (WSWS_00347).
2) New starting compound: 4-Amino-5-hydroxymethyl-2-methylpyrimidine => 4-Amino-2-methyl-5-(phosphooxymethyl)pyrimidine. ATP + 4-Amino-5-hydroxymethyl-2-methylpyrimidine <=> ADP + 4-Amino-2-methyl-5-(phosphooxymethyl)pyrimidine (R03471, EC 2.7.1.49). Catalysed by hydroxymethylpyrimidine/phosphomethylpyrimidine kinase: thiD (WSWS_00040), WSWS_00348.
3) 4-Amino-2-methyl-5-(phosphooxymethyl)pyrimidine => 4-Amino-5-hydroxymethyl-2-methylpyrimidine diphosphate. ATP + 4-Amino-2-methyl-5-(phosphooxymethyl)pyrimidine <=> ADP + 4-Amino-5-hydroxymethyl-2-methylpyrimidine diphosphate (R04509, EC 2.7.4.7). Catalysed by hydroxymethylpyrimidine/phosphomethylpyrimidine kinase: thiD, WSWS_00348.
4) 4-Amino-5-hydroxymethyl-2-methylpyrimidine diphosphate + 4-Methyl-5-(2-phosphooxyethyl)thiazole => Thiamin monophosphate. 4-Amino-5-hydroxymethyl-2-methylpyrimidine diphosphate + 4-Methyl-5-(2-phosphooxyethyl)thiazole <=> Diphosphate + Thiamin monophosphate (R03223, EC 2.5.1.3). Catalysed by thiamine-phosphate pyrophosphorylase: thiE (WSWS_00349).

Further reactions:
* 4-Amino-5-hydroxymethyl-2-methylpyrimidine diphosphate + 2-(2-Carboxy-4-methylthiazol-5-yl)ethyl phosphate => Thiamin monophosphate. 4-Amino-5-hydroxymethyl-2-methylpyrimidine diphosphate + 2-(2-Carboxy-4-methylthiazol-5-yl)ethyl phosphate <=> Thiamin monophosphate + Diphosphate + CO2 (R10712, EC 2.5.1.3). Catalysed by thiamine-phosphate pyrophosphorylase: thiE.
* Thiamin monophosphate => Thiamine. Thiamin monophosphate + H2O <=> Thiamine + Orthophosphate (R02135, EC 3.1.3.100). Catalysed by ribosome biogenesis GTPase / thiamine phosphate phosphatase: rsgA (WSWS_01152).
* Thiamine => Thiamin diphosphate. ATP + Thiamine <=> AMP + Thiamin diphosphate (R00619, EC 2.7.6.2). Catalysed by thiamine pyrophosphokinase: thiN (WSWS_01150).
* Thiamin diphosphate => Thiamin monophosphate. Thiamin diphosphate + H2O <=> Thiamin monophosphate + Orthophosphate (R00615, EC 3.6.1.-). Catalysed by ribosome biogenesis GTPase / thiamine phosphate phosphatase: rsgA.
* Thiamin diphosphate => Thiamin triphosphate. Thiamin diphosphate + ADP <=> Thiamin triphosphate + AMP (R11319, EC 2.7.4.3). Catalysed by adenylate kinase: WSWS_00117.
* Thiamine => 4-Amino-5-hydroxymethyl-2-methylpyrimidine + 5-(2-Hydroxyethyl)-4-methylthiazole. Thiamine + H2O <=> 4-Amino-5-hydroxymethyl-2-methylpyrimidine + 5-(2-Hydroxyethyl)-4-methylthiazole + H+ (R02133, EC 3.5.99.2). Catalysed by thiaminase (transcriptional activator TenA): tenA (WSWS_00350).
* 4-Amino-5-aminomethyl-2-methylpyrimidine => 4-Amino-5-hydroxymethyl-2-methylpyrimidine. 4-Amino-5-aminomethyl-2-methylpyrimidine + H2O <=> 4-Amino-5-hydroxymethyl-2-methylpyrimidine + Ammonia (R09993, EC 3.5.99.2). Catalysed by thiaminase (transcriptional activator TenA): tenA.

Modules complete in this genome:
* Thiamine salvage pathway, HMP/HET => TMP (M00899)
